Chromatin organisation > post-translational histone modification > histone lysine methylation > class-III histone methyltransferase (Trithorax)
Davidia involucrata, MapMan bin assignment (PLAZA 5.0)

Identifier: 12.3.3.4
Parent bin: Chromatin organisation > post-translational histone modification > histone lysine methylation

Genes assigned to this bin (9):
Dinv05521, Dinv10901, Dinv16336, Dinv18548, Dinv29292, Dinv34132, Dinv35113, Dinv35492, Dinv39687
